EMBL GEMs Paenibacillus borealis DSM 13188: Nitrogen metabolism
Organism: Paenibacillus borealis DSM 13188
4 reactions and 3 genes.
The model file names no subsystems; reactions are grouped by the subsystem or pathway that their identifiers have in BiGG, VMH, KEGG or MetaCyc, so a group may be only a fragment of its pathway.

reaction | equation | compartment | EC | gene rule | PMID
Allantoinase | Allantoin + H2O -> Allantoate + H+ | cytosol | 3.5.2.5 | WP_042211159.1 or WP_042217608.1 | -
Nitrite Reductase (Ubiquinole-8, periplasm) | 3 Ubiquinol-8 [cytosol] + 2 H+ [periplasm] + Nitrite [periplasm] -> 3 Ubiquinone-8 [cytosol] + 2 H2O [periplasm] + Ammonium [periplasm] | several | - | - | -
Nitrite Reductase (Menaquinole-8, periplasm) | 3 Menaquinol 8 [cytosol] + 2 H+ [periplasm] + Nitrite [periplasm] -> 3 Menaquinone 8 [cytosol] + 2 H2O [periplasm] + Ammonium [periplasm] | several | - | - | -
Ureidoglycolate hydrolase | 2 H+ + H2O + (-)-Ureidoglycolate -> CO2 + Glyoxylate + 2 Ammonium | cytosol | 3.5.3.19 | WP_042219083.1 | -